# Lipid metabolism > fatty acid biosynthesis

Organism: Ceratophyllum demersum
Source: MapMan bin assignment (PLAZA 5.0)

Lipid metabolism > fatty acid biosynthesis > citrate shuttle (8):
- CDE02G1005
- CDE02G4669
- CDE05G0530
- CDE05G0575
- CDE06G0214
- CDE07G1457
- CDE08G1343
- CDE08G1411

Lipid metabolism > fatty acid biosynthesis > acetyl-CoA generation (19):
CDE01G0568 CDE02G2343 CDE02G3064 CDE02G4262 CDE03G0395 CDE04G0170 CDE04G0362 CDE04G3522 CDE05G3017 CDE05G3582 CDE06G0590 CDE06G1909 CDE06G2431 CDE07G1718 CDE08G0084 CDE08G0646 CDE08G0708 CDE11G0212 CDE11G0562

Lipid metabolism > fatty acid biosynthesis > acetyl-CoA carboxylation (13):
CDE01G0550, CDE02G1167, CDE02G2600, CDE03G0020, CDE04G0231, CDE05G0256, CDE05G0323, CDE05G1314, CDE05G2113, CDE05G3268, CDE06G1345, CDE06G1990, CDE06G2783

Lipid metabolism > fatty acid biosynthesis > plastidial fatty acid synthase (ptFAS) system (18):
- CDE01G0217
- CDE02G4540
- CDE03G0294
- CDE04G1497
- CDE05G1054
- CDE05G1283
- CDE05G1762
- CDE05G2354
- CDE05G3488
- CDE06G0919
- CDE06G2261
- CDE07G0473
- CDE08G0654
- CDE09G0822
- CDE09G1199
- CDE10G0871
- CDE10G1276
- CDE11G1032

Lipid metabolism > fatty acid biosynthesis > mitochondrial fatty acid synthase (mtFAS) system (11):
CDE03G0062, CDE04G0718, CDE05G2910, CDE06G1061, CDE06G2756, CDE07G0785, CDE07G1372, CDE08G0390, CDE08G1217, CDE09G0261, CDE09G1079

Lipid metabolism > fatty acid biosynthesis > endoplasmic reticulum-localized fatty acid elongase (FAE) system (30):
CDE01G0287 CDE02G0181 CDE02G1562 CDE02G2809 CDE03G0307 CDE04G0641 CDE04G1055 CDE04G2779 CDE05G0008 CDE05G0097 CDE05G0164 CDE05G1015 CDE05G1149 CDE05G2389 CDE05G3448 CDE06G0327 CDE06G0421 CDE06G0701 CDE06G1084 CDE06G2672 CDE07G0899 CDE08G0263 CDE09G1206 CDE11G0120 CDE11G0130
CDE11G0503 CDE11G0524 CDE11G0651 CDE11G0848 CDE11G0994

Lipid metabolism > fatty acid biosynthesis > fatty acid desaturation (24):
CDE02G2349, CDE08G1055, CDE10G1337, CDE05G0281, CDE05G0277, CDE04G2035, CDE02G1702, CDE07G0148, CDE07G0200, CDE10G0343, CDE04G1745, CDE04G2183, CDE08G1511, CDE02G2860, CDE04G0956, CDE11G1111, CDE06G2202, CDE04G1750, CDE09G1091, CDE08G1487, CDE01G0289, CDE09G0494, CDE07G2049, CDE04G2232

Identifier: 5.1
Parent bin: Lipid metabolism
Child terms with annotated genes: Lipid metabolism > fatty acid biosynthesis > citrate shuttle (8); Lipid metabolism > fatty acid biosynthesis > acetyl-CoA generation (19); Lipid metabolism > fatty acid biosynthesis > acetyl-CoA carboxylation (13); Lipid metabolism > fatty acid biosynthesis > plastidial fatty acid synthase (ptFAS) system (18); Lipid metabolism > fatty acid biosynthesis > mitochondrial fatty acid synthase (mtFAS) system (11); Lipid metabolism > fatty acid biosynthesis > endoplasmic reticulum-localized fatty acid elongase (FAE) system (30); Lipid metabolism > fatty acid biosynthesis > fatty acid desaturation (24)
